Secondary metabolism > terpenoids > mevalonate pathway > phosphomevalonate kinase
Daucus carota, MapMan bin assignment (PLAZA 5.0)

Identifier: 9.1.1.5
Parent bin: Secondary metabolism > terpenoids > mevalonate pathway

Genes assigned to this bin (3):
- DCAR_004572
- DCAR_004571
- DCAR_004587
